DTDP-L-rhamnose biosynthesis in Leptospira santarosai str. MOR084

Class: Carbohydrate biosynthesis. Proteins placed by automatic annotation (unreviewed entries).

Member: dTDP-4-dehydrorhamnose 3,5-epimerase (EC 5.1.3.13). Genes: rfbC (LEP1GSC179_1518, A0A0E2BHW0)
  dTDP-4-dehydro-6-deoxy-alpha-D-glucose = dTDP-4-dehydro-beta-L-rhamnose [RHEA:16969]
Member: dTDP-4-dehydrorhamnose reductase (EC 1.1.1.133). Genes: LEP1GSC179_1538 (A0A0E2BHH0), rfbD (LEP1GSC179_1517, A0A0E2BI78)
  dTDP-beta-L-rhamnose + NADP(+) = dTDP-4-dehydro-beta-L-rhamnose + NADPH + H(+) [RHEA:21796]
